Pathway: Thyroid cancer - Panthera tigris altaica (Amur tiger)
KEGG pathway ptg05216
Organism: Panthera tigris altaica (Amur tiger) (Eukaryotes > Animals > Mammals > Carnivora)
Projected from a reference pathway through KEGG orthologs, so not all of it need apply to this organism.
Class: Human Diseases > Cancer: specific types

Thyroid cancer is the most common endocrine malignancy and accounts for the majority of endocrine cancer- related deaths each year. More than 95% of thyroid carcinomas are derived from follicular cells. Their behavior varies from the indolent growing, well-differentiated papillary and follicular carcinomas (PTC and FTC, respectively) to the extremely aggressive undifferentiated carcinoma (UC). Somatic rearrangements of RET and TRK are almost exclusively found in PTC and may be found in early stages. The most distinctive molecular features of FTC are the prominence of aneuploidy and the high prevalence of RAS mutations and PAX8-PPAR{gamma} rearrangements. p53 seems to play a crucial role in the dedifferentiation process of thyroid carcinoma.

Interactions and regulation (reference wiring, genes placed by orthology):
RET/CCDC6/NCOA4 acts indirectly on HRAS/KRAS/NRAS.
HRAS/KRAS/NRAS activates BRAF.
BRAF activates MAP2K1/MAP2K2 by phosphorylation.
MAP2K1/MAP2K2 activates MAPK3/MAPK1 by phosphorylation.
TPM3 group (TPM3, TPR, TFG, 102950759 [TPM3]) acts indirectly on HRAS/KRAS/NRAS.
PPARG/PAX8 binds RXRB/RXRG.
TP53 has lost its interaction with CDKN1A, GADD45A/GADD45B, BAX, BAK1, DDB2 and POLK.
CTNNB1 dissociates from CDH1/102971532 [CDH1].
CTNNB1 activates TCF7 group (TCF7, TCF7L1, TCF7L2, LEF1).
TCF7 group induces expression of MYC and CCND1.

Genes:
CTNNB1 (102959570): catenin beta 1 [K02105]
BAX (102949153): BCL2 associated X, apoptosis regulator [K02159]
TCF7 (102957988): transcription factor 7 (T-cell specific, HMG-box) [K02620]
HRAS (102952119): HRas proto-oncogene, GTPase [K02833]
POLK (102962803): DNA polymerase kappa [K03511; EC 2.7.7.7]
BRAF (102951082): B-Raf proto-oncogene, serine/threonine kinase [K04365; EC 2.7.11.1]
MAP2K1 (102969757): mitogen-activated protein kinase kinase 1 [K04368; EC 2.7.12.2]
MAP2K2 (102956808): mitogen-activated protein kinase kinase 2 [K04369; EC 2.7.12.2]
MAPK3 (102960964): mitogen-activated protein kinase 3 [K04371; EC 2.7.11.24]
MAPK1 (102964841): mitogen-activated protein kinase 1 [K04371; EC 2.7.11.24]
MYC (102954147): v-myc avian myelocytomatosis viral oncogene homolog [K04377]
GADD45A (102951885): growth arrest and DNA damage inducible alpha [K04402]
GADD45B (102964763): growth arrest and DNA damage inducible beta [K04402]
TP53 (102962571): tumor protein p53 [K04451]
TCF7L1 (102958078): transcription factor 7 like 1 [K04490]
TCF7L2 (102961321): transcription factor 7 like 2 [K04491]
LEF1 (102970026): lymphoid enhancer binding factor 1 [K04492]
CCND1 (102959906): cyclin D1 [K04503]
RET (102951366): ret proto-oncogene [K05126; EC 2.7.10.1]
CDH1 (102949516): cadherin 1 [K05689]
102971532: cadherin-1-like [K05689]
CDKN1A (102964051): cyclin dependent kinase inhibitor 1A [K06625]
KRAS (102957350): KRAS proto-oncogene, GTPase [K07827]
NRAS (102952980): neuroblastoma RAS viral oncogene homolog [K07828]
RXRB (102952674): retinoid X receptor beta [K08525]
RXRG (102969338): retinoid X receptor gamma [K08526]
PPARG (102957164): peroxisome proliferator activated receptor gamma [K08530]
CCDC6 (102960889): coiled-coil domain-containing protein 6 [K09288]
NCOA4 (102957031): nuclear receptor coactivator 4 [K09289]
102950759: tropomyosin alpha-3 chain-like [K09290]
TPM3 (102952176): tropomyosin 3 [K09290]
TPR (102972338): nucleoprotein TPR [K09291]
TFG (102957752): protein TFG [K09292]
PAX8 (102965881): paired box 8 [K09293]
DDB2 (102961097): damage specific DNA binding protein 2 [K10140]
BAK1 (102970767): BCL2 antagonist/killer 1 [K14021]
